Organism: Triticum dicoccoides
Source: MapMan bin assignment (PLAZA 5.0)

Genes assigned to this bin (3):
- LOC119291469 (subtilisin-like protease SBT3.18)
- LOC119302586 (subtilisin-like protease SBT3.6)
- TRIDC5BG050990

MapMan bin: Protein homeostasis > proteolysis > serine-type peptidase activities > S8-class protease (subtilisin) families > protease (SBT3)
Identifier: 19.4.2.1.3
Parent bin: Protein homeostasis > proteolysis > serine-type peptidase activities > S8-class protease (subtilisin) families
